A KEGG organism pathway
Organism: Psychroserpens ponticola (Prokaryotes > Bacteria > Bacteroidota > Psychroserpens)
The steps and any description are KEGG's general ones. This genome's genes are matched to them by orthology.

[Reactions]
L-Aspartate => 4-Phospho-L-aspartate. ATP + L-Aspartate <=> ADP + 4-Phospho-L-aspartate (R00480, EC 2.7.2.4). Catalysed by aspartate kinase: MUN68_000060; bifunctional aspartokinase / homoserine dehydrogenase 1: thrA (MUN68_009935).
Sulfate => Adenylyl sulfate. ATP + Sulfate <=> Diphosphate + Adenylyl sulfate (R00529, EC 2.7.7.4). Catalysed by sulfate adenylyltransferase subunit 1: MUN68_016475; sulfate adenylyltransferase subunit 2: MUN68_016480.
Pyruvate + L-Aspartate 4-semialdehyde => (2S,4S)-4-Hydroxy-2,3,4,5-tetrahydrodipicolinate. L-Aspartate 4-semialdehyde + Pyruvate <=> (2S,4S)-4-Hydroxy-2,3,4,5-tetrahydrodipicolinate + H2O (R10147, EC 4.3.3.7). Catalysed by 4-hydroxy-tetrahydrodipicolinate synthase: dapA (MUN68_010600).
(2S,4S)-4-Hydroxy-2,3,4,5-tetrahydrodipicolinate => 2,3,4,5-Tetrahydrodipicolinate. 2,3,4,5-Tetrahydrodipicolinate + NAD+ + H2O <=> (2S,4S)-4-Hydroxy-2,3,4,5-tetrahydrodipicolinate + NADH + H+ (R04198, EC 1.17.1.8). Catalysed by 4-hydroxy-tetrahydrodipicolinate reductase: dapB (MUN68_003560).
(2S,4S)-4-Hydroxy-2,3,4,5-tetrahydrodipicolinate => 2,3,4,5-Tetrahydrodipicolinate. 2,3,4,5-Tetrahydrodipicolinate + NADP+ + H2O <=> (2S,4S)-4-Hydroxy-2,3,4,5-tetrahydrodipicolinate + NADPH + H+ (R04199, EC 1.17.1.8). Catalysed by 4-hydroxy-tetrahydrodipicolinate reductase: dapB.

[Other genes on the map]
MUN68_017145: aspartate-semialdehyde dehydrogenase [K00133; EC 1.2.1.11]

The pathway described above: Monobactam biosynthesis - Psychroserpens ponticola
KEGG pathway ppon00261
Class: Metabolism > Biosynthesis of other secondary metabolites
